Organism: Chenopodium quinoa
Source: MapMan bin assignment (PLAZA 5.0)

Genes assigned to this bin (2):
- LOC110707225 (uncharacterized LOC110707225)
- AUR62024379

MapMan bin: Cellular respiration > oxidative phosphorylation > NADH dehydrogenase complex > non-core modules > beta subcomplex > component NDUFB11
Identifier: 2.4.1.4.2.9
Parent bin: Cellular respiration > oxidative phosphorylation > NADH dehydrogenase complex > non-core modules > beta subcomplex
